Triacylglycerol biosynthesis in Cutaneotrichosporon oleaginosum

Class: Glycerolipid metabolism. Proteins placed by automatic annotation (unreviewed entries).

Member: diacylglycerol O-acyltransferase (EC 2.3.1.20). Genes: CC85DRAFT_283512 (A0A0J0XU39), CC85DRAFT_282831 (A0A0J1BBH3)
  an acyl-CoA + a 1,2-diacyl-sn-glycerol = a triacyl-sn-glycerol + CoA [RHEA:10868]
